Organism: Petrocella atlantisensis, genome GCF_900538275.1 (Clostridia); 1 of 9 orthologous groups of one pathway present.

- UbiG, 2-polyprenyl-6-hydroxyphenol methylase (COG2227; EC 2.1.1.222): PATL70BA_RS04015 (WP_125136174.1, 221 aa), PATL70BA_RS10945 (WP_172596215.1, 232 aa), PATL70BA_RS11540 (WP_125137498.1, 200 aa)
Not found in this genome: UbiC (COG3161), UbiA (COG0382), UbiD (COG0043), UbiX (COG0163), UbiH (COG0654), AarF (COG0661), COQ7 (COG2941), COQ4 (COG5031)

Pathway or system: Ubiquinone biosynthesis.
